Primary bile acid biosynthesis in Lentihominibacter faecis
Subsystem of 2764712.3 (emmamglass/ProbioticsAndWomensHealth), a genome-scale metabolic model of Lentihominibacter faecis. It holds 4 reactions and 1 gene.
The model file names no subsystems; reactions are grouped by the subsystem or pathway that their identifiers have in BiGG, VMH, KEGG or MetaCyc, so a group may be only a fragment of its pathway.
Identifiers like liv:LIV_2050 are KEGG genes, often of other species, which seem to stand in for this genome's matching genes.

1. Glycochenodeoxycholate amidohydrolase, EC 3.5.1.24
   Glycochenodeoxycholate + H2O ⇌ Chenodiol + Glycine  (cytosol)
   Genes: liv:LIV_2050

2. Glycocholate amidohydrolase, EC 3.5.1.24
   Glycocholate + H2O ⇌ Cholate + Glycine  (cytosol)
   Genes: liv:LIV_2050

3. Taurocholate amidohydrolase, EC 3.5.1.24
   Taurocholate + H2O ⇌ Taurine + Cholate  (cytosol)
   Genes: liv:LIV_2050

4. chenodeoxycholoyltaurine amidohydrolase, EC 3.5.1.24, 3.5.1.74
   Taurochenodeoxycholate + H2O ⇌ Taurine + Chenodiol  (cytosol)
   Genes: liv:LIV_2050